Organism: Pelobacter propionicus DSM 2379, genome GCF_000015045.1 (Thermodesulfobacteriota); 11 of 15 orthologous groups of one pathway present.

- AccA, Acetyl-CoA carboxylase alpha subunit (COG0825; EC 6.4.1.2): PPRO_RS10265 (WP_011735943.1, 318 aa)
  hydrogencarbonate + acetyl-CoA + ATP = malonyl-CoA + ADP + phosphate + H(+)
- AccB, Biotin carboxyl carrier protein (COG0511): PPRO_RS10040 (WP_011735897.1, 152 aa)
- AccD, Acetyl-CoA carboxylase beta subunit (COG0777; EC 6.4.1.2): PPRO_RS05695 (WP_011735086.1, 284 aa)
  hydrogencarbonate + acetyl-CoA + ATP = malonyl-CoA + ADP + phosphate + H(+)
- FabD, Malonyl CoA-acyl carrier protein transacylase (COG0331; EC 2.3.1.39): PPRO_RS07530 (WP_011735419.1, 319 aa), PPRO_RS08685 (WP_011735632.1, 306 aa)
  holo-[ACP] + malonyl-CoA = malonyl-[ACP] + CoA
- FabH, 3-oxoacyl-[acyl-carrier-protein] synthase III (COG0332; EC 2.3.1.41;EC 2.3.1.180): PPRO_RS00075 (WP_011733972.1, 327 aa), PPRO_RS07540 (WP_049759674.1, 343 aa), PPRO_RS15420 (WP_011736929.1, 347 aa)
  a fatty acyl-[ACP] + malonyl-[ACP] + H(+) = a 3-oxoacyl-[ACP] + holo-[ACP] + CO2; malonyl-[ACP] + acetyl-CoA + H(+) = 3-oxobutanoyl-[ACP] + CO2 + CoA
- FabG, 3-oxoacyl-[acyl-carrier-protein] reductase (COG1028; EC 1.1.1.100): PPRO_RS04440 (WP_011734843.1, 239 aa), PPRO_RS07550 (WP_011735423.1, 246 aa), PPRO_RS08690 (WP_011735633.1, 245 aa), PPRO_RS15410 (WP_041532367.1, 2297 aa), PPRO_RS15460 (WP_041532369.1, 265 aa)
  a (3R)-hydroxyacyl-[ACP] + NADP(+) = a 3-oxoacyl-[ACP] + NADPH + H(+)
- FabA, 3-hydroxymyristoyl/3-hydroxydecanoyl-[acyl carrier protein] dehydratase (COG0764; EC 4.2.1.59): PPRO_RS01660 (WP_011734290.1, 147 aa), PPRO_RS04490 (WP_011734853.1, 132 aa), PPRO_RS14990 (WP_198138372.1, 149 aa), PPRO_RS15415 (WP_011736928.1, 2336 aa)
  a (3R)-hydroxyacyl-[ACP] = a (2E)-enoyl-[ACP] + H2O
- FabI, Enoyl-[acyl-carrier-protein] reductase (COG0623; EC 1.3.1.9): PPRO_RS14350 (WP_011736727.1, 256 aa)
  a 2,3-saturated acyl-[ACP] + NAD(+) = a (2E)-enoyl-[ACP] + NADH + H(+)
- FabB, 3-oxoacyl-[acyl-carrier-protein] synthase (COG0304; EC 2.3.1.41): PPRO_RS04450 (WP_011734845.1, 408 aa), PPRO_RS04500 (WP_011734855.1, 380 aa), PPRO_RS04505 (WP_011734856.1, 224 aa), PPRO_RS04545 (WP_011734864.1, 392 aa), PPRO_RS08700 (WP_011735635.1, 410 aa), PPRO_RS19325 (WP_011734865.1, 357 aa)
  a fatty acyl-[ACP] + malonyl-[ACP] + H(+) = a 3-oxoacyl-[ACP] + holo-[ACP] + CO2
- CaiD, Enoyl-CoA hydratase/carnithine racemase (COG1024; EC 4.2.1.17;EC 4.2.1.149): PPRO_RS00475 (WP_011734049.1, 255 aa)
  (1) a 4-saturated-(3S)-3-hydroxyacyl-CoA = a (3E)-enoyl-CoA + H2O. (2) a (3S)-3-hydroxyacyl-CoA = a (2E)-enoyl-CoA + H2O; (R)-carnitinyl-CoA = crotonobetainyl-CoA + H2O
- AcpP, Acyl carrier protein (COG0236): PPRO_RS04455 (WP_011734846.1, 88 aa), PPRO_RS04530 (WP_011734861.1, 94 aa), PPRO_RS04555 (WP_011734866.1, 80 aa), PPRO_RS07535 (WP_011735420.1, 81 aa), PPRO_RS07575 (WP_011735428.1, 77 aa), PPRO_RS08695 (WP_011735634.1, 77 aa), PPRO_RS14215 (WP_011736700.1, 98 aa), PPRO_RS15410 (WP_041532367.1, 2297 aa), PPRO_RS21290 (WP_011736617.1, 85 aa)
Not found in this genome: AccC (COG0439), PaaJ (COG0183), FadB (COG1250), CaiA (COG1960)

Pathway or system: Fatty acids biosynthesis.
